Organism: Trifolium pratense
Source: PlantRegMap
Method: promoter motif matches that lie in conserved elements or pass the FunTFBS conservation filter

Targets with a functional binding site (FunTFBS) (104):
Tp57577_TGAC_v2_gene40127, Tp57577_TGAC_v2_gene17210, Tp57577_TGAC_v2_gene3462, Tp57577_TGAC_v2_gene5637, Tp57577_TGAC_v2_gene32351, Tp57577_TGAC_v2_gene23758, Tp57577_TGAC_v2_gene12935, Tp57577_TGAC_v2_gene37780, Tp57577_TGAC_v2_gene25890, Tp57577_TGAC_v2_gene9116, Tp57577_TGAC_v2_gene12543, Tp57577_TGAC_v2_gene26676, Tp57577_TGAC_v2_gene37606, Tp57577_TGAC_v2_gene25089, Tp57577_TGAC_v2_gene24964, Tp57577_TGAC_v2_gene711, Tp57577_TGAC_v2_gene19407, Tp57577_TGAC_v2_gene18726, Tp57577_TGAC_v2_gene10624, Tp57577_TGAC_v2_gene17779, Tp57577_TGAC_v2_gene32948, Tp57577_TGAC_v2_gene19754, Tp57577_TGAC_v2_gene5678, Tp57577_TGAC_v2_gene23748, Tp57577_TGAC_v2_gene37089,
Tp57577_TGAC_v2_gene14415, Tp57577_TGAC_v2_gene8391, Tp57577_TGAC_v2_gene27276, Tp57577_TGAC_v2_gene422, Tp57577_TGAC_v2_gene5360, Tp57577_TGAC_v2_gene33705, Tp57577_TGAC_v2_gene4900, Tp57577_TGAC_v2_gene14159, Tp57577_TGAC_v2_gene26657, Tp57577_TGAC_v2_gene35610, Tp57577_TGAC_v2_gene16649, Tp57577_TGAC_v2_gene18406, Tp57577_TGAC_v2_gene4877, Tp57577_TGAC_v2_gene38108, Tp57577_TGAC_v2_gene26413, Tp57577_TGAC_v2_gene37143, Tp57577_TGAC_v2_gene27979, Tp57577_TGAC_v2_gene25187, Tp57577_TGAC_v2_gene12407, Tp57577_TGAC_v2_gene35217, Tp57577_TGAC_v2_gene23961, Tp57577_TGAC_v2_gene24058, Tp57577_TGAC_v2_gene3039, Tp57577_TGAC_v2_gene4607, Tp57577_TGAC_v2_gene12390,
Tp57577_TGAC_v2_gene37944, Tp57577_TGAC_v2_gene27257, Tp57577_TGAC_v2_gene26629, Tp57577_TGAC_v2_gene6163, Tp57577_TGAC_v2_gene5612, Tp57577_TGAC_v2_gene2240, Tp57577_TGAC_v2_gene14001, Tp57577_TGAC_v2_gene11359, Tp57577_TGAC_v2_gene14062, Tp57577_TGAC_v2_gene31485, Tp57577_TGAC_v2_gene24237, Tp57577_TGAC_v2_gene14594, Tp57577_TGAC_v2_gene34619, Tp57577_TGAC_v2_gene7587, Tp57577_TGAC_v2_gene23894, Tp57577_TGAC_v2_gene33370, Tp57577_TGAC_v2_gene6550, Tp57577_TGAC_v2_gene15543, Tp57577_TGAC_v2_gene710, Tp57577_TGAC_v2_gene12278, Tp57577_TGAC_v2_gene25583, Tp57577_TGAC_v2_gene5605, Tp57577_TGAC_v2_gene36728, Tp57577_TGAC_v2_gene9718, Tp57577_TGAC_v2_gene19031,
Tp57577_TGAC_v2_gene29693, Tp57577_TGAC_v2_gene8194, Tp57577_TGAC_v2_gene27805, Tp57577_TGAC_v2_gene16353, Tp57577_TGAC_v2_gene34646, Tp57577_TGAC_v2_gene30859, Tp57577_TGAC_v2_gene13694, Tp57577_TGAC_v2_gene32672, Tp57577_TGAC_v2_gene17683, Tp57577_TGAC_v2_gene9552, Tp57577_TGAC_v2_gene31846, Tp57577_TGAC_v2_gene6370, Tp57577_TGAC_v2_gene23671, Tp57577_TGAC_v2_gene34123, Tp57577_TGAC_v2_gene19151, Tp57577_TGAC_v2_gene24380, Tp57577_TGAC_v2_gene17853, Tp57577_TGAC_v2_gene4672, Tp57577_TGAC_v2_gene5764, Tp57577_TGAC_v2_gene8592, Tp57577_TGAC_v2_gene33867, Tp57577_TGAC_v2_gene37241, Tp57577_TGAC_v2_gene21919, Tp57577_TGAC_v2_gene24256, Tp57577_TGAC_v2_gene12621,
Tp57577_TGAC_v2_gene18550, Tp57577_TGAC_v2_gene29748, Tp57577_TGAC_v2_gene10244, Tp57577_TGAC_v2_gene37613

Targets with a motif in a conserved element (298):
Tp57577_TGAC_v2_gene10089, Tp57577_TGAC_v2_gene10113, Tp57577_TGAC_v2_gene10330, Tp57577_TGAC_v2_gene10467, Tp57577_TGAC_v2_gene10656, Tp57577_TGAC_v2_gene10731, Tp57577_TGAC_v2_gene1102, Tp57577_TGAC_v2_gene11257, Tp57577_TGAC_v2_gene11275, Tp57577_TGAC_v2_gene11293, Tp57577_TGAC_v2_gene1131, Tp57577_TGAC_v2_gene1136, Tp57577_TGAC_v2_gene11693, Tp57577_TGAC_v2_gene11728, Tp57577_TGAC_v2_gene11799, Tp57577_TGAC_v2_gene11942, Tp57577_TGAC_v2_gene12051, Tp57577_TGAC_v2_gene12082, Tp57577_TGAC_v2_gene12172, Tp57577_TGAC_v2_gene12224, Tp57577_TGAC_v2_gene12349, Tp57577_TGAC_v2_gene12403, Tp57577_TGAC_v2_gene12490, Tp57577_TGAC_v2_gene12510, Tp57577_TGAC_v2_gene12681,
Tp57577_TGAC_v2_gene12932, Tp57577_TGAC_v2_gene12969, Tp57577_TGAC_v2_gene13373, Tp57577_TGAC_v2_gene1352, Tp57577_TGAC_v2_gene13576, Tp57577_TGAC_v2_gene13698, Tp57577_TGAC_v2_gene1370, Tp57577_TGAC_v2_gene13732, Tp57577_TGAC_v2_gene13738, Tp57577_TGAC_v2_gene13851, Tp57577_TGAC_v2_gene14026, Tp57577_TGAC_v2_gene14051, Tp57577_TGAC_v2_gene14111, Tp57577_TGAC_v2_gene14128, Tp57577_TGAC_v2_gene14171, Tp57577_TGAC_v2_gene1418, Tp57577_TGAC_v2_gene14228, Tp57577_TGAC_v2_gene14471, Tp57577_TGAC_v2_gene14501, Tp57577_TGAC_v2_gene14681, Tp57577_TGAC_v2_gene14971, Tp57577_TGAC_v2_gene15335, Tp57577_TGAC_v2_gene15484, Tp57577_TGAC_v2_gene15566, Tp57577_TGAC_v2_gene15592,
Tp57577_TGAC_v2_gene15629, Tp57577_TGAC_v2_gene15812, Tp57577_TGAC_v2_gene16202, Tp57577_TGAC_v2_gene16206, Tp57577_TGAC_v2_gene16261, Tp57577_TGAC_v2_gene16630, Tp57577_TGAC_v2_gene16879, Tp57577_TGAC_v2_gene16895, Tp57577_TGAC_v2_gene16940, Tp57577_TGAC_v2_gene1705, Tp57577_TGAC_v2_gene17059, Tp57577_TGAC_v2_gene17066, Tp57577_TGAC_v2_gene17259, Tp57577_TGAC_v2_gene1727, Tp57577_TGAC_v2_gene17370, Tp57577_TGAC_v2_gene17429, Tp57577_TGAC_v2_gene17486, Tp57577_TGAC_v2_gene17515, Tp57577_TGAC_v2_gene1778, Tp57577_TGAC_v2_gene1779, Tp57577_TGAC_v2_gene17809, Tp57577_TGAC_v2_gene17870, Tp57577_TGAC_v2_gene18113, Tp57577_TGAC_v2_gene18132, Tp57577_TGAC_v2_gene18180,
Tp57577_TGAC_v2_gene18507, Tp57577_TGAC_v2_gene18552, Tp57577_TGAC_v2_gene18565, Tp57577_TGAC_v2_gene18615, Tp57577_TGAC_v2_gene18695, Tp57577_TGAC_v2_gene18719, Tp57577_TGAC_v2_gene18754, Tp57577_TGAC_v2_gene1889, Tp57577_TGAC_v2_gene1906, Tp57577_TGAC_v2_gene19209, Tp57577_TGAC_v2_gene1941, Tp57577_TGAC_v2_gene19546, Tp57577_TGAC_v2_gene19698, Tp57577_TGAC_v2_gene19786, Tp57577_TGAC_v2_gene19981, Tp57577_TGAC_v2_gene20001, Tp57577_TGAC_v2_gene20170, Tp57577_TGAC_v2_gene2026, Tp57577_TGAC_v2_gene2067, Tp57577_TGAC_v2_gene20986, Tp57577_TGAC_v2_gene20987, Tp57577_TGAC_v2_gene21136, Tp57577_TGAC_v2_gene21163, Tp57577_TGAC_v2_gene21357, Tp57577_TGAC_v2_gene21362,
Tp57577_TGAC_v2_gene21384, Tp57577_TGAC_v2_gene21579, Tp57577_TGAC_v2_gene21697, Tp57577_TGAC_v2_gene21761, Tp57577_TGAC_v2_gene22038, Tp57577_TGAC_v2_gene22093, Tp57577_TGAC_v2_gene22473, Tp57577_TGAC_v2_gene22733, Tp57577_TGAC_v2_gene22771, Tp57577_TGAC_v2_gene22884, Tp57577_TGAC_v2_gene23282, Tp57577_TGAC_v2_gene23320, Tp57577_TGAC_v2_gene23670, Tp57577_TGAC_v2_gene23684, Tp57577_TGAC_v2_gene24003, Tp57577_TGAC_v2_gene2408, Tp57577_TGAC_v2_gene24098, Tp57577_TGAC_v2_gene24100, Tp57577_TGAC_v2_gene2415, Tp57577_TGAC_v2_gene24174, Tp57577_TGAC_v2_gene24189, Tp57577_TGAC_v2_gene24257, Tp57577_TGAC_v2_gene2451, Tp57577_TGAC_v2_gene24522, Tp57577_TGAC_v2_gene24539,
Tp57577_TGAC_v2_gene24755, Tp57577_TGAC_v2_gene24759, Tp57577_TGAC_v2_gene24830, Tp57577_TGAC_v2_gene25035, Tp57577_TGAC_v2_gene25069, Tp57577_TGAC_v2_gene25116, Tp57577_TGAC_v2_gene25404, Tp57577_TGAC_v2_gene25416, Tp57577_TGAC_v2_gene25473, Tp57577_TGAC_v2_gene25716, Tp57577_TGAC_v2_gene25869, Tp57577_TGAC_v2_gene25967, Tp57577_TGAC_v2_gene26097, Tp57577_TGAC_v2_gene26161, Tp57577_TGAC_v2_gene26231, Tp57577_TGAC_v2_gene26276, Tp57577_TGAC_v2_gene2629, Tp57577_TGAC_v2_gene26295, Tp57577_TGAC_v2_gene26308, Tp57577_TGAC_v2_gene26537, Tp57577_TGAC_v2_gene26678, Tp57577_TGAC_v2_gene2685, Tp57577_TGAC_v2_gene26948, Tp57577_TGAC_v2_gene26962, Tp57577_TGAC_v2_gene27232,
Tp57577_TGAC_v2_gene27331, Tp57577_TGAC_v2_gene2755, Tp57577_TGAC_v2_gene27732, Tp57577_TGAC_v2_gene27754, Tp57577_TGAC_v2_gene27914, Tp57577_TGAC_v2_gene27919, Tp57577_TGAC_v2_gene28118, Tp57577_TGAC_v2_gene28155, Tp57577_TGAC_v2_gene28174, Tp57577_TGAC_v2_gene28247, Tp57577_TGAC_v2_gene28249, Tp57577_TGAC_v2_gene28276, Tp57577_TGAC_v2_gene28279, Tp57577_TGAC_v2_gene28314, Tp57577_TGAC_v2_gene2842, Tp57577_TGAC_v2_gene28435, Tp57577_TGAC_v2_gene28492, Tp57577_TGAC_v2_gene29065, Tp57577_TGAC_v2_gene29335, Tp57577_TGAC_v2_gene2935, Tp57577_TGAC_v2_gene29432, Tp57577_TGAC_v2_gene29541, Tp57577_TGAC_v2_gene29706, Tp57577_TGAC_v2_gene29764, Tp57577_TGAC_v2_gene30144,
Tp57577_TGAC_v2_gene3042, Tp57577_TGAC_v2_gene30480, Tp57577_TGAC_v2_gene3053, Tp57577_TGAC_v2_gene30608, Tp57577_TGAC_v2_gene30709, Tp57577_TGAC_v2_gene31594, Tp57577_TGAC_v2_gene3168, Tp57577_TGAC_v2_gene31710, Tp57577_TGAC_v2_gene31721, Tp57577_TGAC_v2_gene31759, Tp57577_TGAC_v2_gene31776, Tp57577_TGAC_v2_gene3190, Tp57577_TGAC_v2_gene32062, Tp57577_TGAC_v2_gene32099, Tp57577_TGAC_v2_gene32110, Tp57577_TGAC_v2_gene32210, Tp57577_TGAC_v2_gene32625, Tp57577_TGAC_v2_gene32694, Tp57577_TGAC_v2_gene32848, Tp57577_TGAC_v2_gene3303, Tp57577_TGAC_v2_gene33215, Tp57577_TGAC_v2_gene33224, Tp57577_TGAC_v2_gene33615, Tp57577_TGAC_v2_gene33741, Tp57577_TGAC_v2_gene33911,
Tp57577_TGAC_v2_gene33943, Tp57577_TGAC_v2_gene3399, Tp57577_TGAC_v2_gene34088, Tp57577_TGAC_v2_gene34145, Tp57577_TGAC_v2_gene34714, Tp57577_TGAC_v2_gene34854, Tp57577_TGAC_v2_gene35269, Tp57577_TGAC_v2_gene35381, Tp57577_TGAC_v2_gene35678, Tp57577_TGAC_v2_gene35695, Tp57577_TGAC_v2_gene35907, Tp57577_TGAC_v2_gene35960, Tp57577_TGAC_v2_gene3603, Tp57577_TGAC_v2_gene36037, Tp57577_TGAC_v2_gene36582, Tp57577_TGAC_v2_gene36629, Tp57577_TGAC_v2_gene36694, Tp57577_TGAC_v2_gene36724, Tp57577_TGAC_v2_gene36731, Tp57577_TGAC_v2_gene36893, Tp57577_TGAC_v2_gene37017, Tp57577_TGAC_v2_gene37153, Tp57577_TGAC_v2_gene37166, Tp57577_TGAC_v2_gene37230, Tp57577_TGAC_v2_gene37402,
Tp57577_TGAC_v2_gene37503, Tp57577_TGAC_v2_gene37532, Tp57577_TGAC_v2_gene37617, Tp57577_TGAC_v2_gene3765, Tp57577_TGAC_v2_gene37764, Tp57577_TGAC_v2_gene37788, Tp57577_TGAC_v2_gene37881, Tp57577_TGAC_v2_gene37883, Tp57577_TGAC_v2_gene38023, Tp57577_TGAC_v2_gene38265, Tp57577_TGAC_v2_gene38544, Tp57577_TGAC_v2_gene38641, Tp57577_TGAC_v2_gene38659, Tp57577_TGAC_v2_gene38729, Tp57577_TGAC_v2_gene38755, Tp57577_TGAC_v2_gene39373, Tp57577_TGAC_v2_gene39567, Tp57577_TGAC_v2_gene39572, Tp57577_TGAC_v2_gene4144, Tp57577_TGAC_v2_gene4673, Tp57577_TGAC_v2_gene4758, Tp57577_TGAC_v2_gene4761, Tp57577_TGAC_v2_gene4767, Tp57577_TGAC_v2_gene4786, Tp57577_TGAC_v2_gene4873,
Tp57577_TGAC_v2_gene5270, Tp57577_TGAC_v2_gene5275, Tp57577_TGAC_v2_gene5323, Tp57577_TGAC_v2_gene5432, Tp57577_TGAC_v2_gene5532, Tp57577_TGAC_v2_gene5666, Tp57577_TGAC_v2_gene5717, Tp57577_TGAC_v2_gene5719, Tp57577_TGAC_v2_gene5772, Tp57577_TGAC_v2_gene5800, Tp57577_TGAC_v2_gene5809, Tp57577_TGAC_v2_gene5871, Tp57577_TGAC_v2_gene5900, Tp57577_TGAC_v2_gene5962, Tp57577_TGAC_v2_gene6013, Tp57577_TGAC_v2_gene6051, Tp57577_TGAC_v2_gene6133, Tp57577_TGAC_v2_gene6227, Tp57577_TGAC_v2_gene6467, Tp57577_TGAC_v2_gene6476, Tp57577_TGAC_v2_gene6603, Tp57577_TGAC_v2_gene6610, Tp57577_TGAC_v2_gene6704, Tp57577_TGAC_v2_gene6747, Tp57577_TGAC_v2_gene6815,
Tp57577_TGAC_v2_gene6842, Tp57577_TGAC_v2_gene6869, Tp57577_TGAC_v2_gene6909, Tp57577_TGAC_v2_gene6913, Tp57577_TGAC_v2_gene6923, Tp57577_TGAC_v2_gene6973, Tp57577_TGAC_v2_gene7642, Tp57577_TGAC_v2_gene765, Tp57577_TGAC_v2_gene790, Tp57577_TGAC_v2_gene7917, Tp57577_TGAC_v2_gene792, Tp57577_TGAC_v2_gene8038, Tp57577_TGAC_v2_gene8378, Tp57577_TGAC_v2_gene8627, Tp57577_TGAC_v2_gene8639, Tp57577_TGAC_v2_gene8732, Tp57577_TGAC_v2_gene8763, Tp57577_TGAC_v2_gene8819, Tp57577_TGAC_v2_gene8906, Tp57577_TGAC_v2_gene9348, Tp57577_TGAC_v2_gene9422, Tp57577_TGAC_v2_gene9453, Tp57577_TGAC_v2_gene9721

Regulon: Tp57577_TGAC_v2_gene26452 targets
